# RNA biosynthesis > DNA-dependent RNA polymerase (Pol) complexes > Pol I-V shared regulatory components > subunit 12

Organism: Lactuca sativa
Source: MapMan bin assignment (PLAZA 5.0)

Genes assigned to this bin (1):
- Lsat_1_v5_gn_9_103341

Identifier: 15.1.6.10
Parent bin: RNA biosynthesis > DNA-dependent RNA polymerase (Pol) complexes > Pol I-V shared regulatory components
